A KEGG organism pathway
Organism: Staphylococcus schleiferi 2317-03 (Prokaryotes > Bacteria > Bacilli > Staphylococcus)
Genes are placed on KEGG's reference pathway by orthology. The organism may not use every step.

## Reaction sequence 1
Step 1: L-Histidine <=> D-Histidine (R12313, EC 5.1.1.24). Catalysed by histidine racemase: RN70_11910.
Step 2: D-Histidine => (2S)-2-Amino-4-{[(1R)-1-carboxy-2-(1H-imidazol-4-yl)ethyl]amino}butanoate. S-Adenosyl-L-methionine + D-Histidine <=> (2S)-2-Amino-4-{[(1R)-1-carboxy-2-(1H-imidazol-4-yl)ethyl]amino}butanoate + 5'-Methylthioadenosine (R12341, EC 2.5.1.152). Catalysed by histidine 2-aminobutanoyltransferase: RN70_11905.
Step 3: (2S)-2-Amino-4-{[(1R)-1-carboxy-2-(1H-imidazol-4-yl)ethyl]amino}butanoate => Staphylopine. Staphylopine + NADP+ + H2O <=> (2S)-2-Amino-4-{[(1R)-1-carboxy-2-(1H-imidazol-4-yl)ethyl]amino}butanoate + Pyruvate + NADPH + H+ (R12237, EC 1.5.1.52). Catalysed by staphylopine/pseudopaline/yersinopine dehydrogenase: RN70_11900.

## Further reactions
  D-Ornithine <=> 5-Amino-2-oxopentanoic acid. D-Ornithine + 2-Oxo acid <=> 5-Amino-2-oxopentanoic acid + D-Amino acid (R02459, EC 2.6.1.21). Catalysed by D-alanine transaminase: RN70_05270.
  D-Arginine <=> 5-Guanidino-2-oxopentanoate. D-Arginine + 2-Oxo acid <=> 5-Guanidino-2-oxopentanoate + D-Amino acid (R02924, EC 2.6.1.21). Catalysed by D-alanine transaminase: RN70_05270.
  L-Alanine <=> D-Alanine (R00401, EC 5.1.1.1). Catalysed by alanine racemase: RN70_04010, RN70_06860.
  D-Alanine <=> Pyruvate. D-Alanine + 2-Oxoglutarate <=> Pyruvate + D-Glutamate (R01148, EC 2.6.1.21). Catalysed by D-alanine transaminase: RN70_05270.
  D-Alanine => D-Alanyl-D-alanine. ATP + 2 D-Alanine <=> ADP + Orthophosphate + D-Alanyl-D-alanine (R01150, EC 6.3.2.4). Catalysed by D-alanine-D-alanine ligase: ddl (RN70_03975).
  D-Alanine <=> Pyruvate. D-Amino acid + Pyruvate <=> 2-Oxo acid + D-Alanine (R01344, EC 2.6.1.21). Catalysed by D-alanine transaminase: RN70_05270.
  D-Alanine => O-D-Alanyl-poly(ribitol phosphate). ATP + D-Alanine + Poly(ribitol phosphate) <=> AMP + Diphosphate + O-D-Alanyl-poly(ribitol phosphate) (R02718, EC 6.1.1.13). Catalysed by D-alanine--poly(phosphoribitol) ligase subunit 1: RN70_09140; D-alanine--poly(phosphoribitol) ligase subunit 2: RN70_09150.
  D-Glutamine => D-Glutamate. D-Glutamine + H2O <=> D-Glutamate + Ammonia (R01579, EC 3.5.1.2). Catalysed by phosphoribosylformylglycinamidine synthase subunit PurQ / glutaminase: RN70_08860.
  D-Glutamate => UDP-N-acetylmuramoyl-L-alanyl-D-glutamate. ATP + UDP-N-acetylmuramoyl-L-alanine + D-Glutamate <=> ADP + Orthophosphate + UDP-N-acetylmuramoyl-L-alanyl-D-glutamate (R02783, EC 6.3.2.9). Catalysed by UDP-N-acetylmuramoylalanine--D-glutamate ligase: murD (RN70_08435).
  L-Glutamate <=> D-Glutamate (R00260, EC 5.1.1.3). Catalysed by glutamate racemase: RN70_08495.
  L-Ornithine <=> D-Ornithine (R00672, EC 5.1.1.12). Catalysed by ornithine racemase: RN70_03510.
  D-Phenylalanine <=> Phenylpyruvate. D-Phenylalanine + 2-Oxoglutarate <=> Phenylpyruvate + D-Glutamate (R01582, EC 2.6.1.21). Catalysed by D-alanine transaminase: RN70_05270.
  meso-2,6-Diaminoheptanedioate => L-Lysine. meso-2,6-Diaminoheptanedioate <=> L-Lysine + CO2 (R00451, EC 4.1.1.20). Catalysed by diaminopimelate decarboxylase: RN70_06855.
  D-Lysine => 6-Amino-2-oxohexanoate. D-Lysine + 2-Oxo acid <=> 6-Amino-2-oxohexanoate + D-Amino acid (R02851, EC 2.6.1.21). Catalysed by D-alanine transaminase: RN70_05270.
  Pseudopaline + NADP+ + H2O <=> N-[(3S)-3-Amino-3-carboxypropyl]-L-histidine + 2-Oxoglutarate + NADPH + H+ (R13703). Catalysed by staphylopine/pseudopaline/yersinopine dehydrogenase: RN70_11900.

The pathway described above: D-Amino acid metabolism - Staphylococcus schleiferi 2317-03
KEGG pathway sscz00470
Class: Metabolism > Metabolism of other amino acids

## Modules complete in this genome
  Staphylopine biosynthesis, L-histidine => staphylopine (M00949)
